Gluconeogenesis in Escherichia coli 55989

Class: Carbohydrate biosynthesis. Proteins placed by automatic annotation (unreviewed entries).

Member: fructose-bisphosphatase (EC 3.1.3.11). Genes: fbp (EC55989_4790, B7LCU2)
  beta-D-fructose 1,6-bisphosphate + H2O = beta-D-fructose 6-phosphate + phosphate [RHEA:11064]
Member: pyruvate, water dikinase (EC 2.7.9.2). Genes: pps (EC55989_1870, B7L6H5)
  pyruvate + ATP + H2O = phosphoenolpyruvate + AMP + phosphate + 2 H(+) [RHEA:11364]
Member: triose-phosphate isomerase (EC 5.3.1.1). Genes: tpiA (EC55989_4397, B7LA16)
  D-glyceraldehyde 3-phosphate = dihydroxyacetone phosphate [RHEA:18585]
